# Bacterial secretion system - Streptomyces spectabilis
KEGG pathway sspb03070
Organism: Streptomyces spectabilis (Prokaryotes > Bacteria > Actinomycetota > Streptomyces)
Derived from the reference map by orthology, which does not show that the pathway is active here.
Class: Environmental Information Processing > Membrane transport

Genes
secD (CP982_08895): protein translocase subunit SecD [K03072]
secD (CP982_04855): protein translocase subunit SecD [K12257]
secF (CP982_08890): protein translocase subunit SecF [K03074]
secE (CP982_25125): preprotein translocase subunit SecE [K03073]
secG (CP982_11375): preprotein translocase subunit SecG [K03075]
secY (CP982_25320): preprotein translocase subunit SecY [K03076]
yajC (CP982_08900): preprotein translocase subunit YajC [K03210]
yidC (CP982_16970): membrane protein insertase YidC [K03217]
yidC (CP982_21605): membrane protein insertase YidC [K03217]
secA (CP982_17800): preprotein translocase subunit SecA [K03070; EC 7.4.2.8]
ftsY (CP982_29840): signal recognition particle-docking protein FtsY [K03110]
CP982_29870: signal recognition particle protein [K03106; EC 3.6.5.4]
CP982_09510: Sec-independent protein translocase subunit TatA [K03116]
CP982_27320: Sec-independent protein translocase subunit TatB [K03117]
tatC (CP982_09505): twin-arginine translocase subunit TatC [K03118]
